Purine salvage in Cuniculiplasma divulgatum PM4 JCM 30641

Genome GCF_900090055.1 (Thermoplasmatota); 2 of 5 orthologous groups present.

- XapA, Purine nucleoside phosphorylase (COG0005; EC 2.4.2.1): CPM_RS01975 (WP_077075920.1, 254 aa)
  (1) a purine D-ribonucleoside + phosphate = a purine nucleobase + alpha-D-ribose 1-phosphate. (2) a purine 2'-deoxy-D-ribonucleoside + phosphate = a purine nucleobase + 2-deoxy-alpha-D-ribose 1-phosphate
- Hpt1, Hypoxanthine phosphoribosyltransferase (COG2236; EC  2.4.2.8;EC 2.4.2.22): CPM_RS08210 (WP_021790389.1, 216 aa)
  IMP + diphosphate = hypoxanthine + 5-phospho-alpha-D-ribose 1-diphosphate; XMP + diphosphate = xanthine + 5-phospho-alpha-D-ribose 1-diphosphate
Not found in this genome: DeoD (COG0813), Apt (COG0503), HptA (COG0634)
